Pathway: Lysine biosynthesis - Methylogaea oryzae
KEGG pathway moz00300
Organism: Methylogaea oryzae (Prokaryotes > Bacteria > other Gammaproteobacteria > Methylogaea)
Derived from the reference map by orthology, which does not show that the pathway is active here.
Only part of this genome's gene assignments is listed here.
Class: Metabolism > Amino acid metabolism

## Lysine biosynthesis, succinyl-DAP pathway, aspartate => lysine (module M00016, complete in this genome)
1. L-Aspartate => 4-Phospho-L-aspartate. ATP + L-Aspartate <=> ADP + 4-Phospho-L-aspartate (R00480, EC 2.7.2.4). Catalysed by aspartate kinase: lysC (MoryE10_12390).
2. 4-Phospho-L-aspartate => L-Aspartate 4-semialdehyde. L-Aspartate 4-semialdehyde + Orthophosphate + NADP+ <=> 4-Phospho-L-aspartate + NADPH + H+ (R02291, EC 1.2.1.11). Catalysed by aspartate-semialdehyde dehydrogenase: asd (MoryE10_19460).
3. L-Aspartate 4-semialdehyde => (2S,4S)-4-Hydroxy-2,3,4,5-tetrahydrodipicolinate. L-Aspartate 4-semialdehyde + Pyruvate <=> (2S,4S)-4-Hydroxy-2,3,4,5-tetrahydrodipicolinate + H2O (R10147, EC 4.3.3.7). Catalysed by 4-hydroxy-tetrahydrodipicolinate synthase: dapA (MoryE10_04860).
4. (2S,4S)-4-Hydroxy-2,3,4,5-tetrahydrodipicolinate => 2,3,4,5-Tetrahydrodipicolinate. 2,3,4,5-Tetrahydrodipicolinate + NAD+ + H2O <=> (2S,4S)-4-Hydroxy-2,3,4,5-tetrahydrodipicolinate + NADH + H+ (R04198, EC 1.17.1.8). Catalysed by 4-hydroxy-tetrahydrodipicolinate reductase: dapB (MoryE10_22700). Alternatively: 2,3,4,5-Tetrahydrodipicolinate + NADP+ + H2O <=> (2S,4S)-4-Hydroxy-2,3,4,5-tetrahydrodipicolinate + NADPH + H+ (R04199, EC 1.17.1.8). Catalysed by 4-hydroxy-tetrahydrodipicolinate reductase: dapB.
5. 2,3,4,5-Tetrahydrodipicolinate => N-Succinyl-2-L-amino-6-oxoheptanedioate. Succinyl-CoA + 2,3,4,5-Tetrahydrodipicolinate + H2O <=> CoA + N-Succinyl-2-L-amino-6-oxoheptanedioate (R04365, EC 2.3.1.117). Catalysed by 2,3,4,5-tetrahydropyridine-2,6-dicarboxylate N-succinyltransferase: dapD (MoryE10_16750).
6. N-Succinyl-2-L-amino-6-oxoheptanedioate <=> N-Succinyl-LL-2,6-diaminoheptanedioate. N-Succinyl-LL-2,6-diaminoheptanedioate + 2-Oxoglutarate <=> N-Succinyl-2-L-amino-6-oxoheptanedioate + L-Glutamate (R04475, EC 2.6.1.17). Catalysed by acetylornithine/N-succinyldiaminopimelate aminotransferase: argD (MoryE10_24070).
7. N-Succinyl-LL-2,6-diaminoheptanedioate => LL-2,6-Diaminoheptanedioate. N-Succinyl-LL-2,6-diaminoheptanedioate + H2O <=> Succinate + LL-2,6-Diaminoheptanedioate (R02734, EC 3.5.1.18). Catalysed by succinyl-diaminopimelate desuccinylase: dapE (MoryE10_23510).
8. LL-2,6-Diaminoheptanedioate <=> meso-2,6-Diaminoheptanedioate (R02735, EC 5.1.1.7). Catalysed by diaminopimelate epimerase: dapF (MoryE10_29270).
9. meso-2,6-Diaminoheptanedioate => L-Lysine. meso-2,6-Diaminoheptanedioate <=> L-Lysine + CO2 (R00451, EC 4.1.1.20). Catalysed by diaminopimelate decarboxylase: lysA (MoryE10_29260).

## Further reactions
- 2-Oxoadipate <=> L-2-Aminoadipate. L-2-Aminoadipate + 2-Oxoglutarate <=> 2-Oxoadipate + L-Glutamate (R01939, EC 2.6.1.39). Catalysed by 2-aminoadipate transaminase: MoryE10_11530.
- meso-2,6-Diaminoheptanedioate => UDP-N-acetylmuramoyl-L-alanyl-gamma-D-glutamyl-meso-2,6-diaminopimelate. ATP + UDP-N-acetylmuramoyl-L-alanyl-D-glutamate + meso-2,6-Diaminoheptanedioate <=> ADP + Orthophosphate + UDP-N-acetylmuramoyl-L-alanyl-gamma-D-glutamyl-meso-2,6-diaminopimelate (R02788, EC 6.3.2.13). Catalysed by UDP-N-acetylmuramoyl-L-alanyl-D-glutamate--2,6-diaminopimelate ligase: murE (MoryE10_28520).
- UDP-N-acetylmuramoyl-L-alanyl-gamma-D-glutamyl-meso-2,6-diaminopimelate => UDP-N-acetylmuramoyl-L-alanyl-D-glutamyl-6-carboxy-L-lysyl-D-alanyl-D-alanine. ATP + UDP-N-acetylmuramoyl-L-alanyl-gamma-D-glutamyl-meso-2,6-diaminopimelate + D-Alanyl-D-alanine <=> ADP + Orthophosphate + UDP-N-acetylmuramoyl-L-alanyl-D-glutamyl-6-carboxy-L-lysyl-D-alanyl-D-alanine (R04617, EC 6.3.2.10). Catalysed by UDP-N-acetylmuramoyl-tripeptide--D-alanyl-D-alanine ligase: murF (MoryE10_28510).
- L-Homoserine <=> L-Aspartate 4-semialdehyde. L-Homoserine + NAD+ <=> L-Aspartate 4-semialdehyde + NADH + H+ (R01773, EC 1.1.1.3). Catalysed by homoserine dehydrogenase: hom (MoryE10_15300).
- L-Homoserine <=> L-Aspartate 4-semialdehyde. L-Homoserine + NADP+ <=> L-Aspartate 4-semialdehyde + NADPH + H+ (R01775, EC 1.1.1.3). Catalysed by homoserine dehydrogenase: hom.

## Modules complete in this genome
- Lysine biosynthesis, succinyl-DAP pathway, aspartate => lysine (M00016)
